Fatty acid degradation - Streptococcus tangpeifui
KEGG pathway stag00071
Organism: Streptococcus tangpeifui (Prokaryotes > Bacteria > Bacilli > Streptococcus)
Derived from the reference map by orthology, which does not show that the pathway is active here.
Only part of this genome's gene assignments is listed here.
Class: Metabolism > Lipid metabolism

Reactions
* Primary alcohol <=> Aldehyde. Primary alcohol + NAD+ <=> Aldehyde + NADH + H+ (R00623, EC 1.1.1.1). Catalysed by acetaldehyde dehydrogenase / alcohol dehydrogenase: adhE (ACFSN5_09285); alcohol dehydrogenase, propanol-preferring: adhP (ACFSN5_07860).
